Organism: Origma solitaria. Proteins placed by automatic annotation (unreviewed entries).

Sub-pathway: GDP-L-fucose from GDP-alpha-D-mannose
Step 1 of 2: GDP-mannose 4,6-dehydratase (EC 4.2.1.47). Genes: Gmds (ORISOL_R05185, A0A7K6CTA6)
  GDP-alpha-D-mannose = GDP-4-dehydro-alpha-D-rhamnose + H2O [RHEA:23820]
Step 2 of 2: GDP-L-fucose synthase (EC 1.1.1.271). Genes: Tsta3 (ORISOL_R08895, A0A7K6D1K8)
  GDP-beta-L-fucose + NADP(+) = GDP-4-dehydro-alpha-D-rhamnose + NADPH + H(+) [RHEA:18885]

Pathway: GDP-L-fucose biosynthesis via de novo pathway (nucleotide-sugar biosynthesis) in Origma solitaria.
